# Starch and sucrose metabolism - Vibrio tubiashii
KEGG pathway vtu00500
Organism: Vibrio tubiashii (Prokaryotes > Bacteria > other Gammaproteobacteria > Vibrio)
Projected from a reference pathway through KEGG orthologs, so not all of it need apply to this organism.
Only part of this genome's gene assignments is listed here.
Class: Metabolism > Carbohydrate metabolism

## Glycogen biosynthesis, glucose-1P => glycogen/starch (module M00854, complete in this genome)
1) D-Glucose 1-phosphate => UDP-glucose. UTP + D-Glucose 1-phosphate <=> Diphosphate + UDP-glucose (R00289, EC 2.7.7.9). Catalysed by UTP--glucose-1-phosphate uridylyltransferase: IX91_13500.
2) UDP-glucose => Amylose. Reaction R00292.
3) From the substrate of step 1: D-Glucose 1-phosphate => ADP-glucose. ATP + D-Glucose 1-phosphate <=> Diphosphate + ADP-glucose (R00948, EC 2.7.7.27). Catalysed by glucose-1-phosphate adenylyltransferase: glgC (IX91_05270), glgC (IX91_19295).
4) ADP-glucose => Amylose. ADP-glucose + Amylose <=> ADP + Amylose (R02421, EC 2.4.1.21). Catalysed by starch synthase: IX91_05275.
5) Amylose <=> Starch (R02110, EC 2.4.1.18). Catalysed by 1,4-alpha-glucan branching enzyme: IX91_22980.

## Glycogen degradation, glycogen => glucose-6P (module M00855, complete in this genome)
1) Starch => D-Glucose 1-phosphate. Starch + Orthophosphate <=> Amylose + D-Glucose 1-phosphate (R02111, EC 2.4.1.1). Catalysed by glycogen phosphorylase: IX91_22990; 4-alpha-glucanotransferase: IX91_22985; pullulanase: IX91_19780.
2) D-Glucose 1-phosphate <=> D-Glucose 6-phosphate (R08639, EC 5.4.2.2). Catalysed by phosphoglucomutase: IX91_04095.

## Further reactions
* Starch => Maltodextrin. Starch + n H2O <=> (n+1) Maltodextrin (R11261, EC 3.2.1.68). Catalysed by isoamylase: IX91_22505.
* D-Glucose 6-phosphate <=> D-Fructose 6-phosphate (R00771, EC 5.3.1.9). Catalysed by glucose-6-phosphate isomerase: pgi (IX91_13645).
* alpha,alpha'-Trehalose 6-phosphate => D-Glucose + D-Glucose 6-phosphate. H2O + alpha,alpha'-Trehalose 6-phosphate <=> D-Glucose + D-Glucose 6-phosphate (R00837, EC 3.2.1.93). Catalysed by trehalose-6-phosphate hydrolase: IX91_11710.
* alpha,alpha-Trehalose => alpha,alpha'-Trehalose 6-phosphate. alpha,alpha-Trehalose + Protein N(pi)-phospho-L-histidine <=> alpha,alpha'-Trehalose 6-phosphate + Protein histidine (R02780, EC 2.7.1.201). Catalysed by trehalose PTS system EIIBC or EIIBCA component: IX91_11715.
* Cellobiose => D-Glucose. Cellobiose + H2O <=> 2 D-Glucose (R00306, EC 3.2.1.21). Catalysed by beta-glucosidase: IX91_16810; beta-glucosidase: IX91_10735.
* 6-Phospho-beta-D-glucosyl-(1,4)-D-glucose => D-Glucose 6-phosphate + D-Glucose. 6-Phospho-beta-D-glucosyl-(1,4)-D-glucose + H2O <=> D-Glucose + D-Glucose 6-phosphate (R00839, EC 3.2.1.86). Catalysed by 6-phospho-beta-glucosidase: IX91_23370.
* Cellodextrin => Cellobiose + D-Glucose. Cellodextrin + (n-2) H2O <=> (n-2) D-Glucose + Cellobiose (R02887, EC 3.2.1.21). Catalysed by beta-glucosidase: IX91_16810; beta-glucosidase: IX91_10735.
* Starch <=> Dextrin + Maltose (R02112, EC 3.2.1.1). Catalysed by alpha-amylase: IX91_17310, IX91_18530, IX91_21415.
* Maltose => D-Glucose. Maltose + H2O <=> 2 D-Glucose (R00028, EC 3.2.1.20). Catalysed by alpha-glucosidase: IX91_18265.
* Maltose => D-Glucose + Amylose. Amylose + n D-Glucose <=> n Maltose (R05196, EC 2.4.1.25). Catalysed by 4-alpha-glucanotransferase: IX91_22985.
* Dextrin => D-Glucose. Dextrin + H2O <=> D-Glucose + Dextrin (R01791, EC 3.2.1.10). Catalysed by oligo-1,6-glucosidase: IX91_18250.
* Maltodextrin => Maltose. Maltodextrin + H2O <=> Maltose (R11262, EC 3.2.1.1). Catalysed by alpha-amylase: IX91_17310, IX91_18530, IX91_21415.
* Sucrose => D-Glucose + D-Fructose. Sucrose + H2O <=> D-Fructose + D-Glucose (R00801, EC 3.2.1.10, 3.2.1.20, 3.2.1.26). Catalysed by oligo-1,6-glucosidase: IX91_18250; alpha-glucosidase: IX91_18265; beta-fructofuranosidase: IX91_06485.
* D-Fructose => D-Fructose 6-phosphate. ATP + D-Fructose <=> ADP + D-Fructose 6-phosphate (R00760, EC 2.7.1.4). Catalysed by fructokinase: IX91_06490.
* Sucrose => Sucrose 6-phosphate. Sucrose + Protein N(pi)-phospho-L-histidine <=> Sucrose 6-phosphate + Protein histidine (R00811, EC 2.7.1.211). Catalysed by sucrose PTS system EIIBCA or EIIBC component: IX91_06475.
* Sucrose 6-phosphate => D-Fructose + D-Glucose 6-phosphate. Sucrose 6-phosphate + H2O <=> D-Fructose + D-Glucose 6-phosphate (R03921, EC 3.2.1.26). Catalysed by beta-fructofuranosidase: IX91_06485.
* Isomaltose => D-Glucose. Isomaltose + H2O <=> alpha-D-Glucose + D-Glucose (R01718, EC 3.2.1.10). Catalysed by oligo-1,6-glucosidase: IX91_18250.
* beta-D-Glucoside => D-Glucose. beta-D-Glucoside + H2O <=> D-Glucose + ROH (R03527, EC 3.2.1.21). Catalysed by beta-glucosidase: IX91_16810; beta-glucosidase: IX91_10735.

## Modules complete in this genome
* Glycogen degradation, glycogen => glucose-6P (M00855)
* Glycogen biosynthesis, glucose-1P => glycogen/starch (M00854)
